L-tryptophan biosynthesis in Desulfosporosinus fructosivorans

Class: Amino-acid biosynthesis. Proteins placed by automatic annotation (unreviewed entries).

Sub-pathway: L-tryptophan from chorismate
Step 1 of 5: anthranilate synthase (EC 4.1.3.27). Genes: trpE (E4K67_00370, A0A4Z0RD64)
  chorismate + L-glutamine = anthranilate + pyruvate + L-glutamate + H(+) [RHEA:21732]
Step 2 of 5: anthranilate phosphoribosyltransferase (EC 2.4.2.18). Genes: trpD (E4K67_00380, A0A4Z0R9K9)
  N-(5-phospho-beta-D-ribosyl)anthranilate + diphosphate = 5-phospho-alpha-D-ribose 1-diphosphate + anthranilate [RHEA:11768]
Step 3 of 5: phosphoribosylanthranilate isomerase (EC 5.3.1.24). Genes: trpF (E4K67_00390, A0A4Z0R9J1)
  N-(5-phospho-beta-D-ribosyl)anthranilate = 1-(2-carboxyphenylamino)-1-deoxy-D-ribulose 5-phosphate [RHEA:21540]
Step 4 of 5: indole-3-glycerol-phosphate synthase (EC 4.1.1.48). Genes: trpC (E4K67_00385, A0A4Z0RB75)
  1-(2-carboxyphenylamino)-1-deoxy-D-ribulose 5-phosphate + H(+) = (1S,2R)-1-C-(indol-3-yl)glycerol 3-phosphate + CO2 + H2O [RHEA:23476]
Step 5 of 5: tryptophan synthase (EC 4.2.1.20). Genes: trpB (E4K67_14195, A0A4Z0R4U6), trpB (E4K67_00395, A0A4Z0R8L0), trpA (E4K67_00400, A0A4Z0R8Q9)
  (1S,2R)-1-C-(indol-3-yl)glycerol 3-phosphate + L-serine = D-glyceraldehyde 3-phosphate + L-tryptophan + H2O [RHEA:10532]
